# Cnn1
Organism: Rattus norvegicus (translated from human by orthology)
Evidence: text mining, prediction, high-throughput screens or automatic expansion of pathway diagrams; not curated as such by hand
Identifier: Q08290
Protein name: Calponin-1

Text-mined or predicted regulation:
Prkcb (Protein kinase C beta type) acts on Cnn1 [NetworKIN; PMID 17570479]
Prkdc acts on Cnn1 [NetworKIN; PMID 17570479]
Egr2 (E3 SUMO-protein ligase EGR2) induces transcription of Cnn1 [ExTRI; PMID 23751188]
Transcription factors without a cited paper, each regulates transcription of Cnn1: Adnp, Znf740 [ReMap, DoRothEA confidence D]; Ep300 [ENCODE-distal]; Gtf2b [ENCODE-proximal]
Phosphorylation at Thr184 by Prkcb [KEA; PMID 17570479]
Phosphorylation at Ser215 by Prkdc [KEA; PMID 17570479]